pyruvate decarboxylation to acetyl CoA

Organism: Zea mays CML247
Source: MaizeGDB_E2P2_CML247 E2P2 pathway table (computationally predicted pathway/genome database)

Reaction steps:
1. coenzyme A + a [pyruvate dehydrogenase E2 protein] N6-S-acetyldihydrolipoyl-L-lysine => acetyl-CoA + a [pyruvate dehydrogenase E2 protein] N6-dihydrolipoyl-L-lysine (EC 2.3.1.12; RXN0-1133)
   enzyme: dihydrolipoyllysine-residue acetyltransferase, encoded by Zm00023ab043210, Zm00023ab063540, Zm00023ab142810, Zm00023ab184450, Zm00023ab210910, Zm00023ab247460, Zm00023ab293210, Zm00023ab321480, Zm00023ab321950, Zm00023ab420150
   follows step 3
2. a [pyruvate dehydrogenase E2 protein] N6-dihydrolipoyl-L-lysine + NAD+ => a [pyruvate dehydrogenase E2 protein] N6-lipoyl-L-lysine + NADH + H+ (EC 1.8.1.4; RXN0-1132)
   enzyme: dihydrolipoyl dehydrogenase, encoded by Zm00023ab134510, Zm00023ab291080, Zm00023ab350680, Zm00023ab351070, Zm00023ab355810
3. pyruvate + a [pyruvate dehydrogenase E2 protein] N6-lipoyl-L-lysine + H+ => a [pyruvate dehydrogenase E2 protein] N6-S-acetyldihydrolipoyl-L-lysine + CO2 (EC 1.2.4.1; RXN0-1134)
   enzyme: pyruvate dehydrogenase (acetyl-transferring), encoded by Zm00023ab033150, Zm00023ab038250, Zm00023ab052280, Zm00023ab091790, Zm00023ab105750, Zm00023ab200410, Zm00023ab261440, Zm00023ab327610, Zm00023ab359000, Zm00023ab382670

Genes (25): Zm00023ab043210, Zm00023ab063540, Zm00023ab142810, Zm00023ab184450, Zm00023ab210910, Zm00023ab247460, Zm00023ab293210, Zm00023ab321480, Zm00023ab321950, Zm00023ab420150, Zm00023ab134510, Zm00023ab291080, Zm00023ab350680, Zm00023ab351070, Zm00023ab355810, Zm00023ab033150, Zm00023ab038250, Zm00023ab052280, Zm00023ab091790, Zm00023ab105750, Zm00023ab200410, Zm00023ab261440, Zm00023ab327610, Zm00023ab359000, Zm00023ab382670

Identifier: PYRUVDEHYD-PWY
Synonyms: pyruvate dehydrogenase complex; acetyl-CoA biosynthesis I (pyruvate dehydrogenase complex); pyruvic acid decarboxylation to acetyl CoA; pyruvate dehydrogenase system
Pathway class: Acetyl-CoA Biosynthesis; Carboxylic Acid Degradation
Linked pathways: pyruvate -> Glycolysis; acetyl-CoA -> TCA cycle
Evidence in the reference record: experimental

Summary (from the reference record of this pathway):
General Information: 2-Oxo acid dehydrogenase complexes convert 2-oxo acids to the corresponding acyl-CoA derivatives in an irreversible reaction. Five members of this family are known at present, including the pyruvate dehydrogenase complex, the 2-oxoglutarate dehydrogenase complex, the branched-chain α-keto acid dehydrogenase complex, the glycine dehydrogenase complex, and the acetoin dehydrogenase complex. The 2-oxo acid dehydrogenase complexes share a common structure. They consist of three main components, namely a 2-oxo acid dehydrogenase (E1), a dihydrolipoamide acyltransferase (E2), and dihydrolipoamide dehydrogenase (E3). Plants have two forms of pyruvate dehydrogenase complex, one in the plastid and the other in the mitochondrion. The two complexes have distinct physiological roles. The plastid pyruvate dehydrogenase complex provides the main acetyl-CoA source for de novo fatty acid biosynthesis (fatty acid biosynthesis initiation I). The mitochondrial complex provides acetyl-CoA for the TCA cycle II (plants and fungi) cycle and NADH for oxidative phosphorylation. Both complexes are feedback inhibited by acetyl-CoA and NADH. However the two complexes differ in other aspects of enzyme characteristics. The mitochondrial complex but not the plastid one is regulated by phosphorylation. The plastid complex requires higher Mg2+ concentration and more alkaline pH for maximal enzyme activity [PMID 12631264].
